Circadian rhythm - fly - Adelges cooleyi (spruce gall adelgid)
KEGG pathway acoo04711
Organism: Adelges cooleyi (spruce gall adelgid) (Eukaryotes > Animals > Insects > other Insecta)
The steps and any description are KEGG's general ones. This genome's genes are matched to them by orthology.
Class: Organismal Systems > Environmental adaptation

Interactions and regulation (reference wiring, genes placed by orthology)
* The complex of 126841018 [ARNTL] + 126847334 [CLOCK] induces expression of cwo and 126840180 [HLF].
* 126840180 [HLF] induces expression of 126847334 [CLOCK] and 126841018 [ARNTL].

Genes
* 126847334: circadian locomoter output cycles protein kaput-like [K02223; EC 2.3.1.48]
* 126841018: aryl hydrocarbon receptor nuclear translocator-like protein 1 [K02296]
* 126834155: glycogen synthase kinase-3-like isoform X1 [K03083; EC 2.7.11.26]
* 126840180: hepatic leukemia factor [K09057]
* Lsm12a (126846411): protein LSM12 [K23643]
* 126846228: twenty-four [K23644]
* cwo (126842807): transcription factor CWO [K27237]
